A KEGG organism pathway
Organism: Ectothiorhodospira sp. BSL-9 (Prokaryotes > Bacteria > other Gammaproteobacteria > Ectothiorhodospira)
Projected from a reference pathway through KEGG orthologs, so not all of it need apply to this organism.
Only part of this genome's gene assignments is listed here.

[Reaction sequence 1]
1. Pyruvate + Thiamin diphosphate => 2-(alpha-Hydroxyethyl)thiamine diphosphate. Pyruvate + Thiamin diphosphate <=> 2-(alpha-Hydroxyethyl)thiamine diphosphate + CO2 (R00014, EC 1.2.4.1). Catalysed by pyruvate dehydrogenase E1 component: aceE (ECTOBSL9_2153).
2. 2-(alpha-Hydroxyethyl)thiamine diphosphate + Enzyme N6-(lipoyl)lysine <=> [Dihydrolipoyllysine-residue acetyltransferase] S-acetyldihydrolipoyllysine + Thiamin diphosphate (R03270, EC 1.2.4.1). Catalysed by pyruvate dehydrogenase E1 component: aceE.
3. [Dihydrolipoyllysine-residue acetyltransferase] S-acetyldihydrolipoyllysine => Acetyl-CoA + Enzyme N6-(dihydrolipoyl)lysine. Acetyl-CoA + Enzyme N6-(dihydrolipoyl)lysine <=> CoA + [Dihydrolipoyllysine-residue acetyltransferase] S-acetyldihydrolipoyllysine (R02569, EC 2.3.1.12). Catalysed by pyruvate dehydrogenase E2 component (dihydrolipoyllysine-residue acetyltransferase): ECTOBSL9_2154.
- Alternative to steps 1-3: Pyruvate => Acetyl-CoA. Pyruvate + CoA + NAD+ <=> Acetyl-CoA + CO2 + NADH + H+ (R00209, EC 1.2.1.104). Catalysed by pyruvate dehydrogenase E1 component: aceE; dihydrolipoyl dehydrogenase: ECTOBSL9_0782, ECTOBSL9_1121, ECTOBSL9_1801, ECTOBSL9_2155; pyruvate dehydrogenase E2 component (dihydrolipoyllysine-residue acetyltransferase): ECTOBSL9_2154. Alternatively: 2 Reduced ferredoxin + Acetyl-CoA + CO2 + 2 H+ <=> 2 Oxidized ferredoxin + Pyruvate + CoA (R01196, EC 1.2.7.1). Catalysed by pyruvate-ferredoxin/flavodoxin oxidoreductase: ECTOBSL9_1385. Alternatively: Pyruvate + CoA + Oxidized flavodoxin <=> Acetyl-CoA + CO2 + Reduced flavodoxin (R10866, EC 1.2.8.1). Catalysed by pyruvate-ferredoxin/flavodoxin oxidoreductase: ECTOBSL9_1385.
4. Enzyme N6-(dihydrolipoyl)lysine <=> Enzyme N6-(lipoyl)lysine. Enzyme N6-(dihydrolipoyl)lysine + NAD+ <=> Enzyme N6-(lipoyl)lysine + NADH + H+ (R07618, EC 1.8.1.4). Catalysed by dihydrolipoyl dehydrogenase: ECTOBSL9_0782, ECTOBSL9_1121, ECTOBSL9_1801, ECTOBSL9_2155.

[Reaction sequence 2]
1. Octanoyl-[acp] => [Lipoyl-carrier protein E2]-N6-octanoyl-L-lysine. Octanoyl-[acp] + Lipoyl-carrier protein E2 <=> [Lipoyl-carrier protein E2]-N6-octanoyl-L-lysine + Acyl-carrier protein (R12427, EC 2.3.1.181). Catalysed by lipoyl(octanoyl) transferase: ECTOBSL9_1707.
2. [Lipoyl-carrier protein E2]-N6-octanoyl-L-lysine => Enzyme N6-(dihydrolipoyl)lysine. [Lipoyl-carrier protein E2]-N6-octanoyl-L-lysine + [Fe-S] cluster scaffold protein carrying a [4Fe-4S]2+ cluster + 2 S-Adenosyl-L-methionine + 2 Reduced [2Fe-2S] ferredoxin + 8 H+ <=> Enzyme N6-(dihydrolipoyl)lysine + [Fe-S] cluster scaffold protein + 2 Hydrogen sulfide + 4 Fe2+ + 2 L-Methionine + 2 5'-Deoxyadenosine + 2 Oxidized [2Fe-2S] ferredoxin (R12423, EC 2.8.1.8). Catalysed by lipoyl synthase: ECTOBSL9_1288.
3. From the substrate of step 1: Octanoyl-[acp] => [Glycine cleavage system H]-N6-octanoyl-L-lysine. Octanoyl-[acp] + Glycine cleavage system H <=> [Glycine cleavage system H]-N6-octanoyl-L-lysine + Acyl-carrier protein (R12428, EC 2.3.1.181). Catalysed by lipoyl(octanoyl) transferase: ECTOBSL9_1707.
4. [Glycine cleavage system H]-N6-octanoyl-L-lysine => Dihydrolipoylprotein. [Glycine cleavage system H]-N6-octanoyl-L-lysine + [Fe-S] cluster scaffold protein carrying a [4Fe-4S]2+ cluster + 2 S-Adenosyl-L-methionine + 2 Reduced [2Fe-2S] ferredoxin + 8 H+ <=> Dihydrolipoylprotein + [Fe-S] cluster scaffold protein + 2 Hydrogen sulfide + 4 Fe2+ + 2 L-Methionine + 2 5'-Deoxyadenosine + 2 Oxidized [2Fe-2S] ferredoxin (R12424, EC 2.8.1.8). Catalysed by lipoyl synthase: ECTOBSL9_1288.

[Reaction sequence 3]
1. Glycine + Lipoylprotein <=> [Protein]-S8-aminomethyldihydrolipoyllysine + CO2 (R03425, EC 1.4.4.2). Catalysed by glycine cleavage system P protein (glycine dehydrogenase) subunit 1: ECTOBSL9_1866; glycine cleavage system P protein (glycine dehydrogenase) subunit 2: ECTOBSL9_1868.
2. [Protein]-S8-aminomethyldihydrolipoyllysine + Tetrahydrofolate <=> Dihydrolipoylprotein + 5,10-Methylenetetrahydrofolate + Ammonia (R04125, EC 2.1.2.10). Catalysed by glycine cleavage system T protein (aminomethyltransferase): gcvT (ECTOBSL9_1864).
3. Dihydrolipoylprotein <=> Lipoylprotein. Dihydrolipoylprotein + NAD+ <=> Lipoylprotein + NADH + H+ (R03815, EC 1.8.1.4). Catalysed by dihydrolipoyl dehydrogenase: ECTOBSL9_0782, ECTOBSL9_1121, ECTOBSL9_1801, ECTOBSL9_2155.
4. From the substrate of step 2: Glycine + Tetrahydrofolate => Ammonia + 5,10-Methylenetetrahydrofolate. Glycine + Tetrahydrofolate + NAD+ <=> 5,10-Methylenetetrahydrofolate + Ammonia + CO2 + NADH + H+ (R01221, EC 1.4.1.27). Catalysed by glycine cleavage system P protein (glycine dehydrogenase) subunit 1: ECTOBSL9_1866; glycine cleavage system P protein (glycine dehydrogenase) subunit 2: ECTOBSL9_1868; dihydrolipoyl dehydrogenase: ECTOBSL9_0782, ECTOBSL9_1121, ECTOBSL9_1801, ECTOBSL9_2155; glycine cleavage system T protein (aminomethyltransferase): gcvT; glycine cleavage system H protein: ECTOBSL9_0279, ECTOBSL9_0281, ECTOBSL9_1865.

[Further reactions]
- [Glycine cleavage system H]-N6-octanoyl-L-lysine <=> Dihydrolipoylprotein (R12691). Catalysed by lipoyl synthase: ECTOBSL9_0278; lipoyl synthase: ECTOBSL9_0275.
- 2-Oxoglutarate + Thiamin diphosphate => 3-Carboxy-1-hydroxypropyl-ThPP. 2-Oxoglutarate + Thiamin diphosphate <=> 3-Carboxy-1-hydroxypropyl-ThPP + CO2 (R00621, EC 1.2.4.2). Catalysed by 2-oxoglutarate dehydrogenase E1 component: sucA (ECTOBSL9_1123).
- 3-Carboxy-1-hydroxypropyl-ThPP + Enzyme N6-(lipoyl)lysine <=> [Dihydrolipoyllysine-residue succinyltransferase] S-succinyldihydrolipoyllysine + Thiamin diphosphate (R03316, EC 1.2.4.2). Catalysed by 2-oxoglutarate dehydrogenase E1 component: sucA.
- [Dihydrolipoyllysine-residue succinyltransferase] S-glutaryldihydrolipoyllysine => Enzyme N6-(dihydrolipoyl)lysine + Glutaryl-CoA. Glutaryl-CoA + Enzyme N6-(dihydrolipoyl)lysine <=> CoA + [Dihydrolipoyllysine-residue succinyltransferase] S-glutaryldihydrolipoyllysine (R02571, EC 2.3.1.61). Catalysed by 2-oxoglutarate dehydrogenase E2 component (dihydrolipoamide succinyltransferase): ECTOBSL9_1122.
- [Dihydrolipoyllysine-residue succinyltransferase] S-succinyldihydrolipoyllysine => Succinyl-CoA + Enzyme N6-(dihydrolipoyl)lysine. Succinyl-CoA + Enzyme N6-(dihydrolipoyl)lysine <=> CoA + [Dihydrolipoyllysine-residue succinyltransferase] S-succinyldihydrolipoyllysine (R02570, EC 2.3.1.61). Catalysed by 2-oxoglutarate dehydrogenase E2 component (dihydrolipoamide succinyltransferase): ECTOBSL9_1122.
- (R)-Lipoate => Lipoyl-AMP. ATP + (R)-Lipoate <=> Diphosphate + Lipoyl-AMP (R07770, EC 6.3.1.20). Catalysed by lipoate---protein ligase: ECTOBSL9_0277, ECTOBSL9_0597, ECTOBSL9_2126.
- Octanoic acid => [Lipoyl-carrier protein E2]-N6-octanoyl-L-lysine. ATP + Octanoic acid + Lipoyl-carrier protein E2 <=> [Lipoyl-carrier protein E2]-N6-octanoyl-L-lysine + AMP + Diphosphate (R12429, EC 6.3.1.20). Catalysed by lipoate---protein ligase: ECTOBSL9_0277, ECTOBSL9_0597, ECTOBSL9_2126.
- (R)-Lipoate => Lipoylprotein. ATP + (R)-Lipoate + Glycine cleavage system H <=> Lipoylprotein + AMP + Diphosphate (R12433, EC 6.3.1.20). Catalysed by lipoate---protein ligase: ECTOBSL9_0277, ECTOBSL9_0597, ECTOBSL9_2126.
- Dihydrolipoate => Dihydrolipoyl-AMP. ATP + Dihydrolipoate <=> Dihydrolipoyl-AMP + Diphosphate (R12434). Catalysed by lipoate---protein ligase: ECTOBSL9_0277, ECTOBSL9_0597, ECTOBSL9_2126.
- (R)-Lipoate => Enzyme N6-(lipoyl)lysine. ATP + (R)-Lipoate + Lipoyl-carrier protein E2 <=> Enzyme N6-(lipoyl)lysine + AMP + Diphosphate (R12449, EC 6.3.1.20). Catalysed by lipoate---protein ligase: ECTOBSL9_0277, ECTOBSL9_0597, ECTOBSL9_2126.

The pathway described above: Lipoic acid metabolism - Ectothiorhodospira sp. BSL-9
KEGG pathway ebs00785
Class: Metabolism > Metabolism of cofactors and vitamins

[Modules complete in this genome]
- Glycine cleavage system (M00621)
- Pyruvate oxidation, pyruvate => acetyl-CoA (M00307)
- Lipoic acid biosynthesis, plants and bacteria, octanoyl-ACP => dihydrolipoyl-E2/H (M00881)
